One subsystem of EMBL GEMs Cucumibacter marinus DSM 18995, a genome-scale metabolic model of Cucumibacter marinus DSM 18995: 58 reactions and 61 genes.
The model file names no subsystems; reactions are grouped by the subsystem or pathway that their identifiers have in BiGG, VMH, KEGG or MetaCyc, so a group may be only a fragment of its pathway.

1. 2 Phosphoglycolate transport inout via proton symport
   H+ [extracellular space] + 2-Phosphoglycolate [extracellular space] <-> 2-Phosphoglycolate [cytosol] + H+ [cytosol]

2. 3  AMP transport inout via proton symport
   3'-AMP [extracellular space] + H+ [extracellular space] <-> H+ [cytosol] + 3'-AMP [cytosol]

3. 3  CMP transport in via proton symport
   3'-cmp [extracellular space] + H+ [extracellular space] <-> H+ [cytosol] + 3'-cmp [cytosol]

4. Guanosine 3  phsophate transport inout via proton symport
   3'-GMP [extracellular space] + H+ [extracellular space] <-> H+ [cytosol] + 3'-GMP [cytosol]

5. 3  UMP transport in via proton symport
   3'-UMP [extracellular space] + H+ [extracellular space] <-> H+ [cytosol] + 3'-UMP [cytosol]

6. 5 Methylthio D ribose transport inout via proton symport
   5-Methylthio-D-ribose [extracellular space] + H+ [extracellular space] <-> 5-Methylthio-D-ribose [cytosol] + H+ [cytosol]

7. L arabinitol transport via passive diffusion
   L Arabinitol [extracellular space] <-> L Arabinitol [cytosol]

8. 4 aminobenzoate extracellular to cytosol
   4-Aminobenzoate [extracellular space] <-> 4-Aminobenzoate [cytosol]

9. Agmatine/putrescine antiporter (periplasm)
   Putrescine [cytosol] + Agmatine [periplasm] <-> Agmatine [cytosol] + Putrescine [periplasm]

10. Cadminum transport out via antiport
   Cadmium [cytosol] + H+ [extracellular space] + Potassium [extracellular space] -> H+ [cytosol] + Potassium [cytosol] + Cadmium [extracellular space]

11. Choline sulfate transport in via ABC system
   ATP [cytosol] + H2O [cytosol] + Choline sulfate [extracellular space] -> ADP [cytosol] + H+ [cytosol] + Phosphate [cytosol] + Choline sulfate [cytosol]

12. Citrate transport in via Ni complex
   Citrate [extracellular space] + H+ [extracellular space] + Nickel [extracellular space] -> Citrate [cytosol] + H+ [cytosol] + Nickel [cytosol]

13. Citrate transport in via Co complex
   Citrate [extracellular space] + Co2+ [extracellular space] + H+ [extracellular space] -> Citrate [cytosol] + Co2+ [cytosol] + H+ [cytosol]

14. COAt
   CoA [extracellular space] <-> CoA [cytosol]

15. Cytosine transport in via proton symport
   Cytosine [extracellular space] + H+ [extracellular space] -> Cytosine [cytosol] + H+ [cytosol]
   Genes: WP_029041593.1

16. Copper export via ATPase, EC 3.6.3.4
   ATP [cytosol] + Cu2+ [cytosol] + H2O [cytosol] -> ADP [cytosol] + H+ [cytosol] + Phosphate [cytosol] + Cu2+ [extracellular space]
   Genes: WP_029041857.1

17. L cystine transport via ABC system
   ATP [cytosol] + H2O [cytosol] + L-Cystathionine [extracellular space] -> ADP [cytosol] + L-Cystathionine [cytosol] + H+ [cytosol] + Phosphate [cytosol]

18. Dodecanoate transport via proton symport
   Dodecanoate (n-C12:0) [periplasm] + H+ [periplasm] -> Dodecanoate (n-C12:0) [cytosol] + H+ [cytosol]

19. Dextrin transport in via proton symport
   H+ [extracellular space] + Dextrin [extracellular space] -> H+ [cytosol] + Dextrin [cytosol]

20. Dihydroxyacetone transport via facilitated diffusion
   Dihydroxyacetone [extracellular space] <-> Dihydroxyacetone [cytosol]

21. Dipeptide transport via ABC system  cgly
   ATP [cytosol] + H2O [cytosol] + Cys-Gly [extracellular space] -> ADP [cytosol] + Cys-Gly [cytosol] + H+ [cytosol] + Phosphate [cytosol]
   Genes: WP_029042184.1 and WP_029042186.1 and WP_051332691.1 and WP_081691607.1

22. Iron (II) transport via ABC system
   ATP [cytosol] + H2O [cytosol] + Fe2+ [extracellular space] -> ADP [cytosol] + Fe2+ [cytosol] + H+ [cytosol] + Phosphate [cytosol]
   Genes: WP_029041509.1

23. Folate transport via proton simport
   H+ [extracellular space] + Folate [extracellular space] <-> H+ [cytosol] + Folate [cytosol]

24. D-fructose transport via PEP:Pyr PTS
   Phosphoenolpyruvate [cytosol] + D-Fructose [extracellular space] -> D-Fructose 1-phosphate [cytosol] + Pyruvate [cytosol]
   Genes: WP_029042175.1 and WP_029042271.1 and WP_029042387.1

25. Fumarate reversible transport via symport
   Fumarate [extracellular space] + H+ [extracellular space] <-> Fumarate [cytosol] + H+ [cytosol]

26. D-galactonate transport via proton symport, reversible
   D-Galactonate [extracellular space] + H+ [extracellular space] <-> D-Galactonate [cytosol] + H+ [cytosol]

27. D-galacturonate transport via proton symport, reversible
   D-Galacturonate [extracellular space] + H+ [extracellular space] <-> D-Galacturonate [cytosol] + H+ [cytosol]
   Genes: WP_035873205.1

28. D-glucose transport via ABC system, EC 3.6.3.17
   ATP [cytosol] + H2O [cytosol] + D-Glucose [extracellular space] -> ADP [cytosol] + D-Glucose [cytosol] + H+ [cytosol] + Phosphate [cytosol]
   Genes: WP_029042227.1 and WP_035872342.1 and WP_051332513.1

29. D-glucuronate transport via proton symport, reversible
   D-Glucuronate [extracellular space] + H+ [extracellular space] <-> D-Glucuronate [cytosol] + H+ [cytosol]
   Genes: WP_035873205.1

30. L-glutamate transport via ABC system, EC 3.6.3.21
   ATP [cytosol] + H2O [cytosol] + L-Glutamate [extracellular space] -> ADP [cytosol] + L-Glutamate [cytosol] + H+ [cytosol] + Phosphate [cytosol]
   Genes: WP_029040795.1 and WP_029040796.1

31. Glycine transport via ABC system
   ATP [cytosol] + H2O [cytosol] + Glycine [periplasm] -> ADP [cytosol] + Glycine [cytosol] + H+ [cytosol] + Phosphate [cytosol]
   Genes: WP_029040172.1 and WP_029040173.1 and WP_029040174.1 and WP_029040175.1

32. Glycine betaine transport via proton symport, reversible
   Glycine betaine [extracellular space] + H+ [extracellular space] <-> Glycine betaine [cytosol] + H+ [cytosol]
   Genes: WP_035871464.1

33. Sn-Glycerol 3-phosphate transport via ABC system, EC 3.6.3.20
   ATP [cytosol] + H2O [cytosol] + Glycerol 3-phosphate [extracellular space] -> ADP [cytosol] + Glycerol 3-phosphate [cytosol] + H+ [cytosol] + Phosphate [cytosol]
   Genes: (WP_029040409.1 and WP_029041159.1 and WP_029041161.1) or (WP_029041326.1 and WP_029041369.1 and WP_029041928.1 and WP_081691645.1) or (WP_029042107.1 and WP_029042108.1 and WP_029042109.1 and WP_029042110.1)

34. Hexadecanoate transport via proton symport
   H+ [periplasm] + Hexadecanoate (n-C16:0) [periplasm] -> H+ [cytosol] + Hexadecanoate (n-C16:0) [cytosol]
   Genes: WP_029041202.1

35. L histidine reversible transport via proton symport
   H+ [extracellular space] + L-Histidine [extracellular space] <-> H+ [cytosol] + L-Histidine [cytosol]
   Genes: WP_051332430.1

36. Inositol transport in via proton symport
   H+ [extracellular space] + Myo-Inositol [extracellular space] <-> H+ [cytosol] + Myo-Inositol [cytosol]

37. Lactose transport via ABC system (import)
   ATP [cytosol] + H2O [cytosol] + Lactose [extracellular space] -> ADP [cytosol] + H+ [cytosol] + Lactose [cytosol] + Phosphate [cytosol]
   Genes: WP_029041469.1 and WP_029041886.1 and WP_051332516.1

38. L lysine transport out via proton antiport reversible
   L-Lysine [cytosol] + H+ [extracellular space] -> H+ [cytosol] + L-Lysine [extracellular space]
   Genes: WP_029041266.1

39. Maltose transport via ABC system, EC 3.6.3.19
   ATP [cytosol] + H2O [cytosol] + Maltose [extracellular space] -> ADP [cytosol] + H+ [cytosol] + Maltose [cytosol] + Phosphate [cytosol]
   Genes: (WP_029042227.1 and WP_035872342.1 and WP_051332513.1) or (WP_035872200.1 and WP_051332509.1 and WP_051332602.1)

40. MALTHPabc
   ATP [cytosol] + H2O [cytosol] + Maltoheptaose [extracellular space] -> ADP [cytosol] + H+ [cytosol] + Maltoheptaose [cytosol] + Phosphate [cytosol]
   Genes: WP_029042227.1 and WP_035872342.1 and WP_051332513.1

41. Mannotetraose transport via ABC transporter
   ATP [cytosol] + H2O [cytosol] + Mannotetraose [extracellular space] -> ADP [cytosol] + H+ [cytosol] + Phosphate [cytosol] + Mannotetraose [cytosol]

42. Magnesium transport in/out via permease (no H+)
   Magnesium [extracellular space] -> Magnesium [cytosol]
   Genes: WP_035871074.1 or WP_051332667.1

43. NADH: quinone oxidoreductas, NQR-type
   4 H+ [cytosol] + Sodium [cytosol] + NADH [cytosol] + Ubiquinone-8 [cytosol] -> NAD+ [cytosol] + Ubiquinol-8 [cytosol] + 3 H+ [periplasm] + Sodium [periplasm]
   Genes: WP_029042421.1 and WP_029042422.1 and WP_029042423.1 and WP_029042424.1 and WP_081691637.1 and WP_081691638.1

44. Ammonia ireversible transport (periplasm)
   H+ [periplasm] + Ammonium [periplasm] -> H+ [cytosol] + Ammonium [cytosol]
   Genes: WP_029041131.1

45. O-antigen unit (O5) translocase
   H+ [periplasm] + Undecaprenyl diphosphate galactose-rhamnose-mannose-abequose-acetyl [cytosol] -> H+ [cytosol] + Undecaprenyl diphosphate galactose-rhamnose-mannose-abequose-acetyl [periplasm]

46. O-antigen unit (O5) translocase
   Undecaprenyl diphosphate galactose-rhamnose-mannose-abequose-acetyl [periplasm] -> Undecaprenyl diphosphate galactose-rhamnose-mannose-abequose-acetyl [extracellular space]

47. Octadecanoate transport via proton symport
   H+ [periplasm] + Octadecanoate (n-C18:0) [periplasm] -> H+ [cytosol] + Octadecanoate (n-C18:0) [cytosol]

48. Octadecenoate transport via proton symport
   H+ [periplasm] + Octadecenoate (n-C18:1) [periplasm] -> H+ [cytosol] + Octadecenoate (n-C18:1) [cytosol]

49. Pdima translocase
   Phthiocerol dimycocerosate A (Mtb) [cytosol] -> Phthiocerol dimycocerosate A (Mtb) [extracellular space]

50. Phosphate transport via ABC system, EC 3.6.3.27
   ATP [cytosol] + H2O [cytosol] + Phosphate [extracellular space] -> ADP [cytosol] + H+ [cytosol] + 2 Phosphate [cytosol]
   Genes: WP_051332564.1

51. Phosphate transport in/out via three Na+ symporter
   3 Sodium [extracellular space] + Phosphate [extracellular space] -> 3 Sodium [cytosol] + Phosphate [cytosol]
   Genes: WP_051332517.1

52. D-ribose transport via ABC system, EC 3.6.3.17
   ATP [cytosol] + H2O [cytosol] + D-Ribose [extracellular space] -> ADP [cytosol] + H+ [cytosol] + Phosphate [cytosol] + D-Ribose [cytosol]
   Genes: WP_029042227.1 and WP_035872342.1 and WP_051332513.1

53. Sulfate transport in via proton symport
   H+ [extracellular space] + Sulfate [extracellular space] -> H+ [cytosol] + Sulfate [cytosol]
   Genes: WP_029040422.1 or WP_029040943.1

54. Sulfur diffusion
   Sulfur [extracellular space] <-> Sulfur [cytosol]
   Genes: none (spontaneous)

55. Sucrose ABC transporter (periplasm)
   ATP [cytosol] + H2O [cytosol] + Sucrose [periplasm] -> ADP [cytosol] + H+ [cytosol] + Phosphate [cytosol] + Sucrose [cytosol]
   Genes: WP_029040405.1 and WP_029041724.1 and WP_029041725.1 and WP_081691547.1

56. Thiamine transport via ABC system
   ATP [cytosol] + H2O [cytosol] + Thiamin [extracellular space] -> ADP [cytosol] + H+ [cytosol] + Phosphate [cytosol] + Thiamin [cytosol]
   Genes: WP_029040358.1 and WP_029040359.1 and WP_051332279.1

57. Trehalose  transport via ABC system
   ATP [cytosol] + H2O [cytosol] + Trehalose [extracellular space] -> ADP [cytosol] + H+ [cytosol] + Phosphate [cytosol] + Trehalose [cytosol]
   Genes: WP_029042227.1 and WP_035872342.1 and WP_051332513.1

58. Tetradecanoate transport via proton symport
   H+ [periplasm] + Tetradecanoate (n-C14:0) [periplasm] -> H+ [cytosol] + Tetradecanoate (n-C14:0) [cytosol]

Genes: WP_029041593.1, WP_029041857.1, WP_029042184.1, WP_029042186.1, WP_051332691.1, WP_081691607.1, WP_029041509.1, WP_029042175.1, WP_029042271.1, WP_029042387.1, WP_035873205.1, WP_029042227.1, WP_035872342.1, WP_051332513.1, WP_029040795.1, WP_029040796.1, WP_029040172.1, WP_029040173.1, WP_029040174.1, WP_029040175.1, WP_035871464.1, WP_029040409.1, WP_029041159.1, WP_029041161.1, WP_029041326.1, WP_029041369.1, WP_029041928.1, WP_081691645.1, WP_029042107.1, WP_029042108.1, WP_029042109.1, WP_029042110.1, WP_029041202.1, WP_051332430.1, WP_029041469.1, WP_029041886.1, WP_051332516.1, WP_029041266.1, WP_035872200.1, WP_051332509.1, WP_051332602.1, WP_035871074.1, WP_051332667.1, WP_029042421.1, WP_029042422.1, WP_029042423.1, WP_029042424.1, WP_081691637.1, WP_081691638.1, WP_029041131.1, WP_051332564.1, WP_051332517.1, WP_029040422.1, WP_029040943.1, WP_029040405.1, WP_029041724.1, WP_029041725.1, WP_081691547.1, WP_029040358.1, WP_029040359.1, WP_051332279.1

Subsystem: Transport